Pathway: Nitrogen metabolism - Fictibacillus arsenicus
KEGG pathway far00910
Organism: Fictibacillus arsenicus (Prokaryotes > Bacteria > Bacilli > Fictibacillus)
The steps and any description are KEGG's general ones. This genome's genes are matched to them by orthology.
Class: Metabolism > Energy metabolism

[Reactions]
  Nitrite => Ammonia. Ammonia + 2 H2O + 6 Oxidized ferredoxin <=> Nitrite + 6 Reduced ferredoxin + 6 H+ (R00790, EC 1.7.7.1). Catalysed by ferredoxin-nitrite reductase: ABE41_011380.
  Ammonia => L-Glutamine. ATP + L-Glutamate + Ammonia <=> ADP + Orthophosphate + L-Glutamine (R00253, EC 6.3.1.2). Catalysed by glutamine synthetase: ABE41_010185, ABE41_017955.
  L-Glutamate <=> Ammonia. L-Glutamate + NAD+ + H2O <=> 2-Oxoglutarate + Ammonia + NADH + H+ (R00243, EC 1.4.1.2). Catalysed by glutamate dehydrogenase: ABE41_011970.
  L-Glutamate <=> Ammonia. L-Glutamate + NADP+ + H2O <=> 2-Oxoglutarate + Ammonia + NADPH + H+ (R00248, EC 1.4.1.13). Catalysed by glutamate synthase (NADPH) large chain: ABE41_011085; glutamate synthase (NADPH) small chain: ABE41_011090.
  L-Glutamine => L-Glutamate. 2 L-Glutamate + NADP+ <=> L-Glutamine + 2-Oxoglutarate + NADPH + H+ (R00114, EC 1.4.1.13). Catalysed by glutamate synthase (NADPH) large chain: ABE41_011085; glutamate synthase (NADPH) small chain: ABE41_011090.
  CO2 => HCO3-. HCO3- + H+ <=> CO2 + H2O (R10092, EC 4.2.1.1). Catalysed by carbonic anhydrase: ABE41_019630; carbonic anhydrase: ABE41_003880, ABE41_014830.
  2-Nitropropane => Nitrite. Ethylnitronate + Oxygen + Reduced FMN <=> Acetaldehyde + Nitrite + FMN + H2O (R00025, EC 1.13.12.16). Catalysed by nitronate monooxygenase: ABE41_005460, ABE41_018425.
